Organism: Hydnomerulius pinastri MD-312. Proteins placed by automatic annotation (unreviewed entries).

Sub-pathway: glutathione from L-cysteine and L-glutamate
Step 2 of 2: glutathione synthase (EC 6.3.2.3). Genes: HYDPIDRAFT_120086 (A0A0C9VKH6)
  gamma-L-glutamyl-L-cysteine + glycine + ATP = glutathione + ADP + phosphate + H(+) [RHEA:13557]

Pathway: glutathione biosynthesis (sulfur metabolism) in Hydnomerulius pinastri MD-312.
